Heme O biosynthesis in Oceanisphaera arctica

Class: Porphyrin-containing compound metabolism. Proteins placed by automatic annotation (unreviewed entries).

Sub-pathway: heme O from protoheme
Step 1 of 1: heme o synthase (EC 2.5.1.141). Genes: cyoE (UN63_11805, A0A2P5TKK6), cyoE (UN63_10460, A0A2P5TL61)
  heme b + (2E,6E)-farnesyl diphosphate + H2O = Fe(II)-heme o + diphosphate [RHEA:28070]
